Peptidoglycan biosynthesis in Helicobacter aurati

Class: Cell wall biogenesis. Proteins placed by automatic annotation (unreviewed entries).

Member: D-alanine--D-alanine ligase (EC 6.3.2.4). Genes: ddl (CQA66_01040, A0A3D8J8G6)
  2 D-alanine + ATP = D-alanyl-D-alanine + ADP + phosphate + H(+) [RHEA:11224]
Member: UDP-N-acetylmuramate dehydrogenase (EC 1.3.1.98). Genes: murB (CQA66_01945, A0A3D8J7H2)
  UDP-N-acetyl-alpha-D-muramate + NADP(+) = UDP-N-acetyl-3-O-(1-carboxyvinyl)-alpha-D-glucosamine + NADPH + H(+) [RHEA:12248]
Member: glutamate racemase (EC 5.1.1.3). Genes: murI (CQA66_00165, A0A3D8J965)
  L-glutamate = D-glutamate [RHEA:12813]
Member: UDP-N-acetylglucosamine 1-carboxyvinyltransferase (EC 2.5.1.7). Genes: murA (CQA66_01660, A0A3D8J7C1)
  phosphoenolpyruvate + UDP-N-acetyl-alpha-D-glucosamine = UDP-N-acetyl-3-O-(1-carboxyvinyl)-alpha-D-glucosamine + phosphate [RHEA:18681]
Member: peptidoglycan glycosyltransferase (EC 2.4.99.28). Genes: pbpC (CQA66_07220, A0A3D8J0V8), CQA66_05035 (A0A3D8J4J6)
  [GlcNAc-(1->4)-Mur2Ac(oyl-L-Ala-gamma-D-Glu-L-Lys-D-Ala-D-Ala)](n)-di-trans,octa-cis-undecaprenyl diphosphate + beta-D-GlcNAc-(1->4)-Mur2Ac(oyl-L-Ala-gamma-D-Glu-L-Lys-D-Ala-D-Ala)-di-trans,octa-cis-undecaprenyl diphosphate = [GlcNAc-(1->4)-Mur2Ac(oyl-L-Ala-gamma-D-Glu-L-Lys-D-Ala-D-Ala)](n+1)-di-trans,octa-cis-undecaprenyl diphosphate + di-trans,octa-cis-undecaprenyl diphosphate + H(+) [RHEA:23708]
Member: phospho-N-acetylmuramoyl-pentapeptide-transferase (EC 2.7.8.13). Genes: mraY (CQA66_02565, A0A3D8J7F5)
  UDP-N-acetyl-alpha-D-muramoyl-L-alanyl-gamma-D-glutamyl-meso-2,6-diaminopimeloyl-D-alanyl-D-alanine + di-trans,octa-cis-undecaprenyl phosphate = di-trans,octa-cis-undecaprenyl diphospho-N-acetyl-alpha-D-muramoyl-L-alanyl-D-glutamyl-meso-2,6-diaminopimeloyl-D-alanyl-D-alanine + UMP [RHEA:28386]
Member: undecaprenyldiphospho-muramoylpentapeptide beta-N-acetylglucosaminyltransferase (EC 2.4.1.227). Genes: murG (CQA66_03690, A0A3D8J6N1)
  di-trans,octa-cis-undecaprenyl diphospho-N-acetyl-alpha-D-muramoyl-L-alanyl-D-glutamyl-meso-2,6-diaminopimeloyl-D-alanyl-D-alanine + UDP-N-acetyl-alpha-D-glucosamine = di-trans,octa-cis-undecaprenyl diphospho-[N-acetyl-alpha-D-glucosaminyl-(1->4)]-N-acetyl-alpha-D-muramoyl-L-alanyl-D-glutamyl-meso-2,6-diaminopimeloyl-D-alanyl-D-alanine + UDP + H(+) [RHEA:31227]
Other members. Genes: murJ (CQA66_04250, A0A3D8J5K6), CQA66_00360 (A0A3D8J8K7)
